# Tryptophan metabolism - Delphinus delphis (saddleback dolphin)
KEGG pathway ddp00380
Organism: Delphinus delphis (saddleback dolphin) (Eukaryotes > Animals > Mammals > Artiodactyla)
Genes are placed on KEGG's reference pathway by orthology. The organism may not use every step.
Class: Metabolism > Amino acid metabolism

## Tryptophan metabolism, tryptophan => kynurenine => 2-aminomuconate (module M00038, complete in this genome)
1) L-Tryptophan => L-Formylkynurenine. L-Tryptophan + Oxygen <=> L-Formylkynurenine (R00678, EC 1.13.11.11, 1.13.11.52). Catalysed by tryptophan 2,3-dioxygenase: TDO2 (132425693); indoleamine 2,3-dioxygenase: IDO1 (132417647), IDO2 (132417665).
2) L-Formylkynurenine => L-Kynurenine. L-Formylkynurenine + H2O <=> Formate + L-Kynurenine (R01959, EC 3.5.1.9). Catalysed by arylformamidase: AFMID (132414433).
3) L-Kynurenine => 3-Hydroxy-L-kynurenine. L-Kynurenine + Oxygen + NADPH + H+ <=> 3-Hydroxy-L-kynurenine + NADP+ + H2O (R01960, EC 1.14.13.9). Catalysed by kynurenine 3-monooxygenase: KMO (132414334).
4) 3-Hydroxy-L-kynurenine => 3-Hydroxyanthranilate. 3-Hydroxy-L-kynurenine + H2O <=> 3-Hydroxyanthranilate + L-Alanine (R02668, EC 3.7.1.3). Catalysed by kynureninase: KYNU (132428658).
5) 3-Hydroxyanthranilate => 2-Amino-3-carboxymuconate semialdehyde. 3-Hydroxyanthranilate + Oxygen <=> 2-Amino-3-carboxymuconate semialdehyde (R02665, EC 1.13.11.6). Catalysed by 3-hydroxyanthranilate 3,4-dioxygenase: HAAO (132434951).
6) 2-Amino-3-carboxymuconate semialdehyde => 2-Aminomuconate semialdehyde. 2-Amino-3-carboxymuconate semialdehyde <=> 2-Aminomuconate semialdehyde + CO2 (R04323, EC 4.1.1.45). Catalysed by aminocarboxymuconate-semialdehyde decarboxylase: ACMSD (132428673).
7) 2-Aminomuconate semialdehyde => 2-Aminomuconate. 2-Aminomuconate semialdehyde + NAD+ + H2O <=> 2-Aminomuconate + H+ + NADH (R03889, EC 1.2.1.32). Catalysed by aminomuconate-semialdehyde dehydrogenase: ALDH8A1 (132436906).

## Melatonin biosynthesis, animals, tryptophan => serotonin => melatonin (module M00037, complete in this genome)
1) L-Tryptophan => 5-Hydroxy-L-tryptophan. Tetrahydrobiopterin + L-Tryptophan + Oxygen <=> 5-Hydroxy-L-tryptophan + Dihydrobiopterin + H2O (R01814, EC 1.14.16.4). Catalysed by tryptophan 5-monooxygenase: TPH1 (132429807), TPH2 (132433899).
2) 5-Hydroxy-L-tryptophan => Serotonin. 5-Hydroxy-L-tryptophan <=> Serotonin + CO2 (R02701, EC 4.1.1.28). Catalysed by aromatic-L-amino-acid/L-tryptophan decarboxylase: DDC (132430847).
3) Serotonin => N-Acetylserotonin. Acetyl-CoA + Serotonin <=> CoA + N-Acetylserotonin (R02911, EC 2.3.1.87). Catalysed by arylalkylamine N-acetyltransferase: AANAT (132414917).
4) N-Acetylserotonin => Melatonin. S-Adenosyl-L-methionine + N-Acetylserotonin <=> S-Adenosyl-L-homocysteine + Melatonin (R03130, EC 2.1.1.4). Catalysed by acetylserotonin O-methyltransferase: ASMT (132418273).

## Further reactions
- L-Tryptophan => Tryptamine. L-Tryptophan <=> Tryptamine + CO2 (R00685, EC 4.1.1.105, 4.1.1.28). Catalysed by aromatic-L-amino-acid/L-tryptophan decarboxylase: DDC.
- 3-Hydroxyanthranilate => Cinnavalininate. 2 3-Hydroxyanthranilate + 4 Oxygen <=> Cinnavalininate + 2 Superoxide + 2 Hydrogen peroxide + 2 H+ (R02670, EC 1.11.1.6). Catalysed by catalase: CAT (132429863).
- Indole-3-acetaldehyde => Indole-3-acetate. Indole-3-acetaldehyde + NAD+ + H2O <=> Indole-3-acetate + NADH + H+ (R02678, EC 1.2.1.3). Catalysed by aldehyde dehydrogenase (NAD+): ALDH3A2 (132414154), ALDH1B1 (132427231), ALDH2 (132435920); aldehyde dehydrogenase family 9 member A1: ALDH9A1 (132439008); aldehyde dehydrogenase family 7 member A1: ALDH7A1 (132423325).
- L-Tryptophan => Indolepyruvate. L-Tryptophan + H2O + Oxygen <=> Indolepyruvate + Ammonia + Hydrogen peroxide (R00677, EC 1.4.3.2). Catalysed by L-amino-acid oxidase: IL4I1 (132416761), 132420175.
- L-Formylkynurenine => Formylanthranilate. L-Formylkynurenine + H2O <=> Formylanthranilate + L-Alanine (R03936, EC 3.7.1.3). Catalysed by kynureninase: KYNU.
- Formylanthranilate => Anthranilate. Formylanthranilate + H2O <=> Formate + Anthranilate (R00988, EC 3.5.1.9). Catalysed by arylformamidase: AFMID.
- L-Kynurenine => Anthranilate. L-Kynurenine + H2O <=> Anthranilate + L-Alanine (R00987, EC 3.7.1.3). Catalysed by kynureninase: KYNU.
- L-Kynurenine => 4-(2-Aminophenyl)-2,4-dioxobutanoate. L-Kynurenine + 2-Oxoglutarate <=> 4-(2-Aminophenyl)-2,4-dioxobutanoate + L-Glutamate (R01956, EC 2.6.1.7). Catalysed by kynurenine---oxoglutarate transaminase / cysteine-S-conjugate beta-lyase / glutamine---phenylpyruvate transaminase: KYAT1 (132427018), KYAT3 (132433778); kynurenine/2-aminoadipate aminotransferase: 132427613, 132427614.
- 3-Hydroxy-L-kynurenine => 4-(2-Amino-3-hydroxyphenyl)-2,4-dioxobutanoate. 3-Hydroxy-L-kynurenine + 2-Oxoglutarate <=> 4-(2-Amino-3-hydroxyphenyl)-2,4-dioxobutanoate + L-Glutamate (R04171, EC 2.6.1.7). Catalysed by kynurenine---oxoglutarate transaminase / cysteine-S-conjugate beta-lyase / glutamine---phenylpyruvate transaminase: KYAT1, KYAT3; kynurenine/2-aminoadipate aminotransferase: 132427613, 132427614.
- 3-Hydroxykynurenamine => 4,8-Dihydroxyquinoline. 3-Hydroxykynurenamine + Oxygen <=> 4,8-Dihydroxyquinoline + Ammonia + Hydrogen peroxide (R04907, EC 1.4.3.4). Catalysed by monoamine oxidase: MAOA (132417840), MAOB (132418861).
- 2-Oxoadipate => Glutaryl-CoA. 2-Oxoadipate + CoA + NAD+ <=> Glutaryl-CoA + CO2 + NADH + H+ (R01933, EC 1.2.1.-). Catalysed by dihydrolipoyl dehydrogenase: DLD (132430913); 2-oxoglutarate dehydrogenase E2 component (dihydrolipoamide succinyltransferase): DLST (132420113); 2-oxoadipate dehydrogenase E1 component: DHTKD1 (132421032).
- Glutaryl-CoA => Crotonoyl-CoA. Glutaryl-CoA + Electron-transferring flavoprotein <=> Crotonoyl-CoA + Reduced electron-transferring flavoprotein + CO2 (R02488, EC 1.3.8.6). Catalysed by glutaryl-CoA dehydrogenase: GCDH (132422833).
- Crotonoyl-CoA => (S)-3-Hydroxybutanoyl-CoA. (S)-3-Hydroxybutanoyl-CoA <=> Crotonoyl-CoA + H2O (R03026, EC 4.2.1.17). Catalysed by enoyl-CoA hydratase: ECHS1 (132439506); enoyl-CoA hydratase / 3-hydroxyacyl-CoA dehydrogenase / 3,2-trans-enoyl-CoA isomerase: EHHADH (132424863); enoyl-CoA hydratase / long-chain 3-hydroxyacyl-CoA dehydrogenase: HADHA (132435067).
- (S)-3-Hydroxybutanoyl-CoA => Acetoacetyl-CoA. (S)-3-Hydroxybutanoyl-CoA + NAD+ <=> Acetoacetyl-CoA + NADH + H+ (R01975, EC 1.1.1.35). Catalysed by 3-hydroxyacyl-CoA dehydrogenase: HADH (132426099); enoyl-CoA hydratase / 3-hydroxyacyl-CoA dehydrogenase / 3,2-trans-enoyl-CoA isomerase: EHHADH.
- Acetoacetyl-CoA => Acetyl-CoA. 2 Acetyl-CoA <=> CoA + Acetoacetyl-CoA (R00238, EC 2.3.1.9). Catalysed by acetyl-CoA C-acetyltransferase: ACAT1 (132429554), ACAT2 (132436806).
- 5-Hydroxy-L-tryptophan => 5-Hydroxy-N-formylkynurenine. 5-Hydroxy-L-tryptophan + Oxygen <=> 5-Hydroxy-N-formylkynurenine (R02702, EC 1.13.11.52). Catalysed by indoleamine 2,3-dioxygenase: IDO1, IDO2.
- 5-Hydroxy-N-formylkynurenine => 5-Hydroxykynurenine. 5-Hydroxy-N-formylkynurenine + H2O <=> 5-Hydroxykynurenine + Formate (R04911, EC 3.5.1.9). Catalysed by arylformamidase: AFMID.
- 5-Hydroxykynurenine => 5-Hydroxykynurenamine. 5-Hydroxykynurenamine + CO2 <=> 5-Hydroxykynurenine (R04909, EC 4.1.1.28). Catalysed by aromatic-L-amino-acid/L-tryptophan decarboxylase: DDC.
- 5-Hydroxykynurenamine => 4,6-Dihydroxyquinoline. 5-Hydroxykynurenamine + H2O + Oxygen <=> 4,6-Dihydroxyquinoline + Ammonia + Hydrogen peroxide + H2O (R04908, EC 1.4.3.4). Catalysed by monoamine oxidase: MAOA, MAOB.
- Serotonin => 5-Hydroxyindoleacetaldehyde. Serotonin + H2O + Oxygen <=> 5-Hydroxyindoleacetaldehyde + Ammonia + Hydrogen peroxide (R02908, EC 1.4.3.4). Catalysed by monoamine oxidase: MAOA, MAOB.
- 5-Hydroxyindoleacetaldehyde => 5-Hydroxyindoleacetate. 5-Hydroxyindoleacetaldehyde + NAD+ + H2O <=> 5-Hydroxyindoleacetate + H+ + NADH (R04903, EC 1.2.1.3). Catalysed by aldehyde dehydrogenase (NAD+): ALDH3A2, ALDH1B1, ALDH2; aldehyde dehydrogenase family 9 member A1: ALDH9A1; aldehyde dehydrogenase family 7 member A1: ALDH7A1.
- 5-Hydroxyindoleacetate => 5-Methoxyindoleacetate. S-Adenosyl-L-methionine + 5-Hydroxyindoleacetate <=> S-Adenosyl-L-homocysteine + 5-Methoxyindoleacetate (R04905, EC 2.1.1.4). Catalysed by acetylserotonin O-methyltransferase: ASMT.
- 5-Hydroxyindoleacetaldehyde => 5-Hydroxyindoleacetate. 5-Hydroxyindoleacetaldehyde + Oxygen + H2O <=> 5-Hydroxyindoleacetate + Hydrogen peroxide (R04904, EC 1.2.3.1). Catalysed by aldehyde oxidase: AOX1 (132428450).
- Serotonin => Formyl-5-hydroxykynurenamine. Serotonin + Oxygen <=> Formyl-5-hydroxykynurenamine (R02909, EC 1.13.11.52). Catalysed by indoleamine 2,3-dioxygenase: IDO1, IDO2.
- Serotonin => N-Methylserotonin. S-Adenosyl-L-methionine + Serotonin <=> S-Adenosyl-L-homocysteine + N-Methylserotonin (R02910, EC 2.1.1.49). Catalysed by methyltransferase: INMT (132430684).
- Melatonin => Formyl-N-acetyl-5-methoxykynurenamine. Melatonin + Oxygen <=> Formyl-N-acetyl-5-methoxykynurenamine (R03628, EC 1.13.11.52). Catalysed by indoleamine 2,3-dioxygenase: IDO1, IDO2.
- Melatonin => 6-Hydroxymelatonin. Melatonin + [Reduced NADPH---hemoprotein reductase] + Oxygen <=> 6-Hydroxymelatonin + [Oxidized NADPH---hemoprotein reductase] + H2O (R03629, EC 1.14.14.1). Catalysed by cytochrome P450 family 1 subfamily A1: 132420832; cytochrome P450 family 1 subfamily A2: CYP1A2 (132420831); cytochrome P450 family 1 subfamily B1: CYP1B1 (132434974).
- Tryptamine => Indole-3-acetaldehyde. Tryptamine + H2O + Oxygen <=> Indole-3-acetaldehyde + Ammonia + Hydrogen peroxide (R02173, EC 1.4.3.22, 1.4.3.4). Catalysed by monoamine oxidase: MAOA, MAOB; diamine oxidase: AOC1 (132430817).
- Tryptamine => N-Methyltryptamine. S-Adenosyl-L-methionine + Tryptamine <=> S-Adenosyl-L-homocysteine + N-Methyltryptamine (R02174, EC 2.1.1.49). Catalysed by methyltransferase: INMT.

## Modules complete in this genome
- Melatonin biosynthesis, animals, tryptophan => serotonin => melatonin (M00037)
- Tryptophan metabolism, tryptophan => kynurenine => 2-aminomuconate (M00038)
- NAD biosynthesis, tryptophan => quinolinate => NAD (M00912)
